AGORA2 Coprococcus comes ERR1022354: Urea cycle
Organism: Coprococcus comes ERR1022354
6 reactions and 3 genes.

1. N-acetylglutamate synthase (ACGS), EC 2.3.1.1
   Acetyl-CoA + L-glutamate -> N-acetyl-L-glutamate(2-) + CoA + H+  (cytosol)
   Genes: ERR1022354.contigs.RAST.CDS.1328

2. N-acetyl-g-glutamyl-phosphate reductase (AGPR), EC 1.2.1.38
   2-acetamido-5-oxopentanoate + NADP+ + phosphate <-> N-acetyl-L-gamma-glutamyl phosphate(3-) + H+ + NADPH  (cytosol)
   Genes: ERR1022354.contigs.RAST.CDS.1326

3. L-Glutamate 5-Semialdehyde Dehydratase (Spontaneous) (G5SADs)
   L-Glutamate 5-semialdehyde -> 1-Pyrroline-5-carboxylate + H2O + H+  (cytosol)

4. ornithine carbamoyltransferase (OCBT), EC 2.1.3.3
   Carbamoyl phosphate + Ornithine <-> L-citrulline + H+ + phosphate  (cytosol)
   Genes: ERR1022354.contigs.RAST.CDS.761

5. Ornithine Decarboxylase (ORNDC), EC 4.1.1.17
   H+ + Ornithine -> CO2 + Putrescine  (cytosol)

6. Spermidine Synthase (SPMS), EC 2.5.1.16
   S-Adenosylmethioninamine + Putrescine -> 5-Methylthioadenosine + H+ + Spermidine  (cytosol)